TGF-beta signaling pathway - Aquarana catesbeiana (American bullfrog)
KEGG pathway acat04350
Organism: Aquarana catesbeiana (American bullfrog) (Eukaryotes > Animals > Amphibians > Anura)
Projected from a reference pathway through KEGG orthologs, so not all of it need apply to this organism.
Class: Environmental Information Processing > Signal transduction

The transforming growth factor-beta (TGF-beta) family members, which include TGF-betas, activins and bone morphogenetic proteins (BMPs), are structurally related secreted cytokines found in species ranging from worms and insects to mammals. A wide spectrum of cellular functions such as proliferation, apoptosis, differentiation and migration are regulated by TGF-beta family members. TGF-beta family member binds to the Type II receptor and recruits Type I, whereby Type II receptor phosphorylates and activates Type I. The Type I receptor, in turn, phosphorylates receptor-activated Smads ( R-Smads: Smad1, Smad2, Smad3, Smad5, and Smad8). Once phosphorylated, R-Smads associate with the co-mediator Smad, Smad4, and the heteromeric complex then translocates into the nucleus. In the nucleus, Smad complexes activate specific genes through cooperative interactions with other DNA-binding and coactivator (or co-repressor) proteins.

## Interactions and regulation (reference wiring, genes placed by orthology)
Key: -> activation, -| inhibition, => induced expression, =| repressed expression, --- binding, -+- dissociation, ..> indirect effect, -/- lost interaction, ... state change.
BMP2 group (BMP2, BMP4, BMP6, 141104171 [BMP2]) -> BMPR1A group (BMPR1A, BMPR1B, ACVRL1, ACVR1)
BMPR1A group -> SMAD1/SMAD9 (phosphorylation)
BMPR1A group --- BMPR2/ACVR2A; the complex of HJV + NEO1
INHBB -> BMPR1A group
the complex of SMAD4/141116745 [SMAD4] + SMAD1/SMAD9 => 141110465 [HAMP]/141110466 [HAMP]
the complex of Fe3+ + 141139450 [TF] group (141139450 [TF], 141139451 [TF], 141139453 [TF], 141139454 [TF]) -> TFRC
TFRC -> TFR2
TFR2 --- HJV
Fe3+ --- 141139450 [TF] group
NEO1 --- HJV
RGMA/RGMB --- BMPR1A group
SMAD1/SMAD9 -> SMAD4/141116745 [SMAD4]
GREM1 -| BMP4 group (BMP2, BMP4, BMP5, BMP6, BMP7, GDF5, GDF6, GDF7, AMH, 141104171 [BMP2], 141134453 [BMP7], 141128165 [BMP8])
BMP4 group -> BMPR2/AMHR2
NBL1 -| BMP4 group
CHRD/141141025 [CHRD] -| BMP4 group
BMP2/BMP4/141104171 [BMP2] -> BMPR1A group
NOG/141148843 [NOG] -| BMP4 group
BAMBI -| BMPR1A group
the complex of SMAD4/141116745 [SMAD4] + SMAD1/SMAD9 => ID2/ID3/ID4
MAPK1 -| SMAD1/SMAD9; SMAD2/SMAD3
SMAD2/SMAD3 -> SMAD4/141116745 [SMAD4]
TMEM53/141131716 [TMEM53] -| SMAD1/SMAD9
LEMD3 -| SMAD1/SMAD9; SMAD2/SMAD3
THBS1 -| LTBP1
LTBP1 -| TGFB1/TGFB2
TGFB1/TGFB2 -> TGFBR2/141147306 [TGFBR2]
TGFBR2/141147306 [TGFBR2] -> RHOA/RHOC/141108294 [RHOA]; PPP2CB group (PPP2CB, PPP2CA, 141110528 [PPP2R1], 141110797 [PPP2R1])
PPP2CB group -> RPS6KB2/RPS6KB1 (dephosphorylation)
RHOA/RHOC/141108294 [RHOA] -> ROCK1
DCN -| TGFB1/TGFB2
IFNG -> SMAD6/SMAD7/141116431 [SMAD6] (indirect effect)
SMAD6/SMAD7/141116431 [SMAD6] -| SMAD2/SMAD3; SMAD1/SMAD9
SMAD6/SMAD7/141116431 [SMAD6] --- SMURF2
SMURF2 -| the complex of TGFBR2/141147306 [TGFBR2] + TGFBR1
141107613 [TNF] -> SMAD6/SMAD7/141116431 [SMAD6] (indirect effect)
BAMBI -| TGFBR1
TGFBR1 -> SMAD2/SMAD3 (phosphorylation)
ZFYVE9/ZFYVE16 -+- SMAD2/SMAD3
the complex of SMAD4/141116745 [SMAD4] + SMAD2/SMAD3 -> the complex of TFDP1 + E2F4/E2F5 + RBL1
the complex of TFDP1 + E2F4/E2F5 + RBL1 =| MYC
the complex of SKP1 + CUL1 + RBX1 -| SMAD2/SMAD3
SKI --- the complex of NCOR1 + SKIL + HDAC1/HDAC2 + SIN3A
the complex of SKI + NCOR1 + SKIL + HDAC1/HDAC2 + SIN3A -| SMAD4/141116745 [SMAD4]
EMP3 --- TGFBR2/141147306 [TGFBR2]
LRRC32/NRROS/141108818 [LRRC32] -> TGFB1/TGFB2 (binding/association)
TGIF1/TGIF2 -| SMAD2/SMAD3
FST -| INHBA group (INHBA, INHBB, 141127407 [INHBC], 141127409 [INHBC])
INHBA group -> ACVR2A/ACVR2B
INHBA group -| TGFB1/TGFB2; 141105310 [NODAL] group (141105310 [NODAL], 141134031 [NODAL], 141134032 [NODAL], 141134035 [NODAL], 141134036 [NODAL], 141134037 [NODAL], 141134038 [NODAL], 141134039 [NODAL], 141134040 [NODAL], 141134675 [NODAL], 141134676 [NODAL], 141134677 [NODAL], 141134678 [NODAL], 141134679 [NODAL], 141134680 [NODAL], 141134681 [NODAL], 141134682 [NODAL], 141134683 [NODAL], 141134684 [NODAL], 141134685 [NODAL], 141134687 [NODAL], 141134688 [NODAL], 141134689 [NODAL], 141134690 [NODAL], 141134691 [NODAL], 141134692 [NODAL], 141134693 [NODAL], 141134698 [NODAL], 141141196 [NODAL])
141105310 [NODAL] group -> ACVR2A/ACVR2B
141141599 [LEFTY] -| TGFB1/TGFB2; 141105310 [NODAL] group
BAMBI -| ACVRL1/ACVR1/ACVR1B
ACVRL1/ACVR1/ACVR1B -> SMAD2/SMAD3 (phosphorylation)
ACVR1B/ACVR1C -> SMAD2/SMAD3 (phosphorylation)
the complex of SMAD4/141116745 [SMAD4] + SMAD2/SMAD3 => PITX2

## Genes
RHOA (141102739): transforming protein RhoA [K04513]
EP300 (141103310): histone acetyltransferase p300 [K04498; EC 2.3.1.48]
RBX1 (141103312): E3 ubiquitin-protein ligase RBX1 [K03868; EC 2.3.2.32]
ZFYVE9 (141103673): zinc finger FYVE domain-containing protein 9 [K04679]
TMEM53 (141103909): transmembrane protein 53 [K28359]
141104171: bone morphogenetic protein 2 [K21283]
141105310: nodal [K04666]
BMPR1A (141106186): bone morphogenetic protein receptor type-1A [K04673; EC 2.7.11.30]
AMH (141106187): muellerian-inhibiting factor [K04665]
RPS6KB2 (141106490): ribosomal protein S6 kinase beta-2 [K04688; EC 2.7.11.1]
PPP2CB (141107607): serine/threonine-protein phosphatase 2A catalytic subunit beta isoform [K04382; EC 3.1.3.16]
141107613: tumor necrosis factor superfamily, member 2 [K03156]
TGFB1 (141107742): transforming growth factor beta-1 proprotein [K13375]
141108294: Ras homolog gene family, member A [K04513]
141108818: transforming growth factor beta activator LRRC32 [K26316]
BMPR1B (141109847): bone morphogenetic protein receptor type-1B isoform X1 [K13578; EC 2.7.11.30]
NBL1 (141110268): neuroblastoma suppressor of tumorigenicity 1 [K19558]
141110465: hepcidin [K23106]
141110466: hepcidin [K23106]
141110528: serine/threonine-protein phosphatase 2A regulatory subunit A [K03456]
PITX2 (141110751): pituitary homeobox 2 isoform X1 [K04686]
141110797: serine/threonine-protein phosphatase 2A regulatory subunit A [K03456]
EMP3 (141110937): epithelial membrane protein 3 [K26257]
SKI (141111047): ski oncogene isoform X1 [K26503]
SMAD1 (141112097): mothers against decapentaplegic homolog 1 [K04676]
E2F4 (141112622): transcription factor E2F4 [K04682]
RBL1 (141113288): retinoblastoma-like protein 1 [K04681]
TGIF2 (141113392): homeobox protein TGIF2 [K19553]
NOG (141113495): noggin [K04658]
SMURF2 (141113835): E3 ubiquitin-protein ligase SMURF2 [K04678; EC 2.3.2.26]
BMP7 (141113884): bone morphogenetic protein 7 [K16621]
GDF5 (141114515): growth/differentiation factor 5 [K04664]
141116431: mothers against decapentaplegic homolog 6 [K04677]
HJV (141116493): hemojuvelin [K23100]
141116745: mothers against decapentaplegic homolog 4 [K04501]
THBS1 (141116864): thrombospondin-1 [K16857]
GREM1 (141117475): gremlin-1 [K23318]
BMP4 (141117488): bone morphogenetic protein 4 [K04662]
LRRC32 (141126854): transforming growth factor beta activator LRRC32 isoform X1 [K26316]
SMAD9 (141127106): mothers against decapentaplegic homolog 9 [K16791]
SP1 (141127292): transcription factor Sp1 [K04684]
141127407: inhibin beta C chain [K22688]
141127409: inhibin beta C chain [K22688]
ACVR1B (141127543): activin receptor type-1B [K13567; EC 2.7.11.30]
ACVRL1 (141127544): activin receptor type-1-like [K04675; EC 2.7.11.30]
TFDP1 (141127782): transcription factor Dp-1 isoform X1 [K04683]
RPS6KB1 (141128155): ribosomal protein S6 kinase beta-1 isoform X1 [K04688; EC 2.7.11.1]
141128165: bone morphogenetic protein 8 [K16622]
HDAC1 (141128214): histone deacetylase 1 [K06067; EC 3.5.1.98]
RHOC (141128436): rho-related GTP-binding protein RhoC [K04513]
ID3 (141128743): DNA-binding protein inhibitor ID-3 [K17694]
NCOR1 (141129095): nuclear receptor corepressor 1 [K04650]
AMHR2 (141129818): anti-Muellerian hormone type-2 receptor [K04672; EC 2.7.11.30]
SMAD3 (141131225): mothers against decapentaplegic homolog 3 [K23605]
SMAD6 (141131226): mothers against decapentaplegic homolog 6 [K04677]
RGMA (141131289): repulsive guidance molecule A isoform X1 [K23096]
THSD4 (141131497): thrombospondin type-1 domain-containing protein 4 isoform X1 [K23377]
SIN3A (141131587): paired amphipathic helix protein Sin3a isoform X1 [K11644]
NEO1 (141131614): neogenin isoform X1 [K06766]
SMAD7 (141131690): mothers against decapentaplegic homolog 7 [K19631]
141131716: transmembrane protein 53 [K28359]
SMAD2 (141131729): mothers against decapentaplegic homolog 2 isoform X1 [K04500]
SMAD4 (141131947): mothers against decapentaplegic homolog 4 isoform X1 [K04501]
LEMD3 (141132095): inner nuclear membrane protein Man1 [K19410]
DCN (141132127): decorin [K04660]
SKP1 (141132422): S-phase kinase-associated protein 1 [K03094]
PPP2CA (141132423): serine/threonine-protein phosphatase 2A catalytic subunit alpha isoform [K04382; EC 3.1.3.16]
FST (141133158): follistatin isoform X1 [K04661]
TFR2 (141133638): transferrin receptor protein 2 [K23910]
FBN1 (141133908): fibrillin-1 [K06825]
141134031: nodal [K04666]
141134032: nodal [K04666]
141134035: nodal [K04666]
141134036: nodal [K04666]
141134037: nodal [K04666]
141134038: nodal [K04666]
141134039: nodal [K04666]
141134040: nodal [K04666]
141134453: bone morphogenetic protein 7 [K16621]
IFNG (141134517): interferon gamma [K04687]
141134675: nodal [K04666]
141134676: nodal [K04666]
141134677: nodal [K04666]
141134678: nodal [K04666]
141134679: nodal [K04666]
141134680: nodal [K04666]
141134681: nodal [K04666]
141134682: nodal [K04666]
141134683: nodal [K04666]
141134684: nodal [K04666]
141134685: nodal [K04666]
141134687: nodal [K04666]
141134688: nodal [K04666]
141134689: nodal [K04666]
141134690: nodal [K04666]
141134691: nodal [K04666]
141134692: nodal [K04666]
141134693: nodal [K04666]
141134698: nodal [K04666]
ZFYVE16 (141135430): zinc finger FYVE domain-containing protein 16 [K04679]
RGMB (141137168): repulsive guidance molecule B isoform X1 [K06847]
GDF7 (141139326): growth/differentiation factor 7 [K20013]
ID2 (141139382): DNA-binding protein inhibitor ID-2 [K17693]
141139450: transferrin [K14736]
141139451: transferrin [K14736]
141139453: transferrin [K14736]
141139454: transferrin [K14736]
NRROS (141139467): transforming growth factor beta activator LRRC33 [K26317]
SKIL (141139758): ski-like protein isoform X1 [K18499]
TFRC (141139891): transferrin receptor protein 1 [K06503]
CHRD (141139956): chordin [K04657]
BMP5 (141140000): bone morphogenetic protein 5 isoform X1 [K04663]
HDAC2 (141140204): histone deacetylase 2 [K06067; EC 3.5.1.98]
LTBP1 (141140487): latent-transforming growth factor beta-binding protein 1 isoform X1 [K19559]
TGFB2 (141140852): transforming growth factor beta-2 proprotein isoform X1 [K13376]
BMP2 (141140997): bone morphogenetic protein 2 [K21283]
141141025: chordin [K04657]
141141196: nodal [K04666]
MAPK1 (141141353): mitogen-activated protein kinase 1 [K04371; EC 2.7.11.24]
141141599: left-right determination factor [K04668]
BAMBI (141144302): BMP and activin membrane-bound inhibitor homolog [K10162]
TGFBR2 (141144513): TGF-beta receptor type-2 [K04388; EC 2.7.11.30]
CUL1 (141144601): cullin-1 isoform X1 [K03347]
INHBA (141144645): inhibin beta A chain [K04667]
TGFBR1 (141144741): TGF-beta receptor type-1 isoform X1 [K04674; EC 2.7.11.30]
BMP6 (141144915): bone morphogenetic protein 6 isoform X1 [K16620]
ID4 (141144967): DNA-binding protein inhibitor ID-4 [K17695]
TGIF1 (141145082): homeobox protein TGIF1 isoform X1 [K19383]
ROCK1 (141145100): rho-associated protein kinase 1 isoform X1 [K04514; EC 2.7.11.39]
E2F5 (141145321): transcription factor E2F5 [K04682]
GDF6 (141145379): growth/differentiation factor 6 [K20012]
MYC (141145501): myc proto-oncogene protein isoform X1 [K04377]
ACVR2B (141145949): activin receptor type-2B [K13596; EC 2.7.11.30]
BMPR2 (141146750): bone morphogenetic protein receptor type-2 [K04671; EC 2.7.11.30]
ACVR1 (141147070): activin receptor type-1 isoform X1 [K04675; EC 2.7.11.30]
ACVR1C (141147071): activin receptor type-1C isoform X1 [K13568; EC 2.7.11.30]
ACVR2A (141147111): activin receptor type-2A isoform X1 [K04670; EC 2.7.11.30]
INHBB (141147262): inhibin beta B chain [K22687]
141147306: TGF-beta receptor type-2 [K04388; EC 2.7.11.30]
CREBBP (141148811): CREB-binding protein isoform X1 [K04498; EC 2.3.1.48]
141148843: noggin [K04658]

## Compounds on the reference map, across all species
Fe3+

## Related pathways
MAPK signaling pathway; Cell cycle; Ubiquitin mediated proteolysis; Apoptosis
